Organism: Mycolicibacterium fallax. Proteins placed by automatic annotation (unreviewed entries).

Sub-pathway: N(2)-acetyl-L-ornithine from L-glutamate
Step 1 of 4: amino-acid N-acetyltransferase (EC 2.3.1.1); glutamate N-acetyltransferase (EC 2.3.1.35). Genes: argJ (AWC04_07820, A0A1X1RFW3)
  L-glutamate + acetyl-CoA = N-acetyl-L-glutamate + CoA + H(+) [RHEA:24292]
  N(2)-acetyl-L-ornithine + L-glutamate = N-acetyl-L-glutamate + L-ornithine [RHEA:15349]
Step 2 of 4: acetylglutamate kinase (EC 2.7.2.8). Genes: argB (AWC04_07825, A0A1X1RFU8)
  N-acetyl-L-glutamate + ATP = N-acetyl-L-glutamyl 5-phosphate + ADP [RHEA:14629]
Step 3 of 4: N-acetyl-gamma-glutamyl-phosphate reductase (EC 1.2.1.38). Genes: argC (AWC04_07815, A0A1X1RFZ5)
  N-acetyl-L-glutamate 5-semialdehyde + phosphate + NADP(+) = N-acetyl-L-glutamyl 5-phosphate + NADPH + H(+) [RHEA:21588]
Step 4 of 4: acetylornithine transaminase (EC 2.6.1.11). Genes: argD (AWC04_07830, A0A1X1RG80)
  N(2)-acetyl-L-ornithine + 2-oxoglutarate = N-acetyl-L-glutamate 5-semialdehyde + L-glutamate [RHEA:18049]

Sub-pathway: carbamoyl phosphate from bicarbonate
Step 1 of 1: carbamoyl-phosphate synthase (glutamine-hydrolyzing) (EC 6.3.5.5). Genes: carA (AWC04_05940, A0A1X1RH52)
  hydrogencarbonate + L-glutamine + 2 ATP + H2O = carbamoyl phosphate + L-glutamate + 2 ADP + phosphate + 2 H(+) [RHEA:18633]
  L-glutamine + H2O = L-glutamate + NH4(+) [RHEA:15889]
Step 1 of 1: carbamoyl-phosphate synthase (glutamine-hydrolyzing) (EC 6.3.5.5); carbamoyl-phosphate synthase (ammonia) (EC 6.3.4.16). Genes: carB (AWC04_05945, A0A1X1RH90)
  hydrogencarbonate + L-glutamine + 2 ATP + H2O = carbamoyl phosphate + L-glutamate + 2 ADP + phosphate + 2 H(+) [RHEA:18633]
  hydrogencarbonate + NH4(+) + 2 ATP = carbamoyl phosphate + 2 ADP + phosphate + 2 H(+) [RHEA:18029]

Sub-pathway: L-arginine from L-ornithine and carbamoyl phosphate
Step 2 of 3: argininosuccinate synthase (EC 6.3.4.5). Genes: argG (AWC04_07845, A0A1X1RFV6)
  L-citrulline + L-aspartate + ATP = 2-(N(omega)-L-arginino)succinate + AMP + diphosphate + H(+) [RHEA:10932]
Step 3 of 3: argininosuccinate lyase (EC 4.3.2.1). Genes: argH (AWC04_07850, A0A1X1RG72)
  2-(N(omega)-L-arginino)succinate = fumarate + L-arginine [RHEA:24020]

Not placed at a step:
Other members. Genes: argR (AWC04_07840, A0A1X1RG06)

Pathway: L-arginine biosynthesis (amino-acid biosynthesis) in Mycolicibacterium fallax.
